Organism: Cicer arietinum. Proteins placed by automatic annotation (unreviewed entries).

Member: phosphatidyl-N-methylethanolamine N-methyltransferase (EC 2.1.1.71). Genes: LOC101511698 (A0A1S2YMK2)
  a 1,2-diacyl-sn-glycero-3-phospho-N,N-dimethylethanolamine + S-adenosyl-L-methionine = a 1,2-diacyl-sn-glycero-3-phosphocholine + S-adenosyl-L-homocysteine + H(+) [RHEA:32739]
  a 1,2-diacyl-sn-glycero-3-phospho-N-methylethanolamine + S-adenosyl-L-methionine = a 1,2-diacyl-sn-glycero-3-phospho-N,N-dimethylethanolamine + S-adenosyl-L-homocysteine + H(+) [RHEA:32735]
Other members. Genes: LOC101515619 (A0A1S2YWR9)

Pathway: phosphatidylcholine biosynthesis (phospholipid metabolism) in Cicer arietinum.
